Riboflavin metabolism in Shinella sp. HZN7
Subsystem of KBase model GCF_001652565.1, a genome-scale metabolic model of Shinella sp. HZN7. It holds 9 reactions and 6 genes.
The model file names no subsystems; reactions are grouped by the subsystem or pathway that their identifiers have in BiGG, VMH, KEGG or MetaCyc, so a group may be only a fragment of its pathway.

reaction | equation | compartment | EC | gene rule | PMID
D-ribulose 5-phosphate formate-lyase (L-3,4-dihydroxybutan-2-one 4-phosphate-forming) | D-Ribulose5-phosphate -> Formate + H+ + 3-4-dihydroxy-2-butanone4-phosphate | cytosol | 4.1.99.12 | shn_RS04175 | -
5-amino-6-(D-ribitylamino)uracil butanedionetransferase | 4--1-D-Ribitylamino-5-aminouracil + 3-4-dihydroxy-2-butanone4-phosphate <-> 2 H2O + Phosphate + H+ + 6-7-Dimethyl-8--1-D-ribityllumazine | cytosol | 2.5.1.78 | shn_RS06640 and shn_RS12000 | -
6,7-Dimethyl-8-(1-D-ribityl)lumazine:6,7-dimethyl-8-(1-D-ribityl)lumazine 2,3-butanediyltransferase | H+ + 2 6-7-Dimethyl-8--1-D-ribityllumazine -> Riboflavin + 4--1-D-Ribitylamino-5-aminouracil | cytosol | 2.5.1.9 | shn_RS06625 | -
ATP:riboflavin 5'-phosphotransferase | ATP + Riboflavin <-> ADP + FMN + H+ | cytosol | 2.7.1.26 | shn_RS03640 | -
ATP:FMN adenylyltransferase | ATP + FMN -> PPi + FAD | cytosol | 2.7.7.2 | shn_RS03640 | -
GTP 7,8-8,9-dihydrolase (diphosphate-forming) | 3 H2O + GTP -> PPi + Formate + 3 H+ + 2,5-Diamino-6-(5'-phosphoribosylamino)-4-pyrimidineone | cytosol | 3.5.4.25 | shn_RS04175 | -
2,5-Diamino-6-hydroxy-4-(5-phosphoribosylamino)-pyrimidine 2-aminohydrolase | H2O + H+ + 2,5-Diamino-6-(5'-phosphoribosylamino)-4-pyrimidineone -> NH3 + 5-Amino-6--5-phosphoribosylaminouracil | cytosol | 3.5.4.26 | shn_RS06620 | -
5-amino-6-(5-phosphoribitylamino)uracil:NADP+ 1'-oxidoreductase | NADP + 5-Amino-6--5-phosphoribitylaminouracil <-> NADPH + H+ + 5-Amino-6--5-phosphoribosylaminouracil | cytosol | 1.1.1.193 | shn_RS06620 | -
pyrimidine phosphatase | H2O + 5-Amino-6--5-phosphoribitylaminouracil -> Phosphate + 4--1-D-Ribitylamino-5-aminouracil | cytosol | 3.1.3.-, 3.1.3.104 | - | -

Genes: shn_RS04175, shn_RS03640, shn_RS06640, shn_RS12000, shn_RS06625, shn_RS06620